Valine, leucine and isoleucine degradation in Oceanobacillus timonensis Marseille P3532
Subsystem of EMBL GEMs Oceanobacillus timonensis Marseille P3532, a genome-scale metabolic model of Oceanobacillus timonensis Marseille P3532. It holds 7 reactions and 9 genes.
The model file names no subsystems; reactions are grouped by the subsystem or pathway that their identifiers have in BiGG, VMH, KEGG or MetaCyc, so a group may be only a fragment of its pathway.

1. 3-hydroxyacyl-CoA dehydratase (3-hydroxyisobutyryl-CoA) (mitochondria), EC 4.2.1.17
   H2O + 2-Methylprop-2-enoyl-CoA → (S)-3-Hydroxyisobutyryl-CoA  (cytosol)

2. 2 Methylprop 2 enoyl CoA  2 Methylbut 2 enoyl CoA, EC 4.2.1.17
   H2O + Trans-2-Methylbut-2-enoyl-CoA ⇌ (S)-3-Hydroxy-2-methylbutyryl-CoA  (cytosol)
   Genes: WP_080874538.1 or WP_080876281.1

3. 3 hydroxyacyl CoA dehydrogenase  2 Methylacetoacetyl CoA, EC 1.1.1.35
   NAD+ + (S)-3-Hydroxy-2-methylbutyryl-CoA ⇌ H+ + NADH + 2-Methyl-3-acetoacetyl-CoA  (cytosol)
   Genes: WP_080875169.1

4. 2-Methylacetyl-CoA thiolase, EC 2.3.1.9
   CoA + 2-Methyl-3-acetoacetyl-CoA → Acetyl-CoA + Propanoyl-CoA  (cytosol)
   Genes: WP_080872610.1 or WP_080875168.1

5. 2-oxoisovalerate dehydrogenase (acylating; 4-methyl-2-oxopentaoate), EC 1.2.1.25
   4-Methyl-2-oxopentanoate + CoA + NAD+ → CO2 + NADH + Isovaleryl-CoA  (cytosol)
   Genes: WP_080874298.1 and WP_080874299.1 and WP_080874300.1 and WP_080874301.1

6. 2-oxoisovalerate dehydrogenase (acylating; 3-methyl-2-oxobutanoate), EC 1.2.1.25
   3-Methyl-2-oxobutanoate + CoA + NAD+ → CO2 + NADH + Isobutyryl-CoA  (cytosol)
   Genes: WP_080874298.1 and WP_080874299.1 and WP_080874300.1 and WP_080874301.1

7. 2-oxoisovalerate dehydrogenase (acylating; 3-methyl-2-oxopentanoate), EC 1.2.1.25
   (S)-3-Methyl-2-oxopentanoate + CoA + NAD+ → CO2 + NADH + 2-Methylbutanoyl-CoA  (cytosol)
   Genes: WP_080874298.1 and WP_080874299.1 and WP_080874300.1 and WP_080874301.1

Genes: WP_080874538.1, WP_080876281.1, WP_080875169.1, WP_080872610.1, WP_080875168.1, WP_080874298.1, WP_080874299.1, WP_080874300.1, WP_080874301.1